Pathway: Amino sugar and nucleotide sugar metabolism - Austwickia sp. Fred_18-Q3-R57-64_BATAC.85v2
KEGG pathway aus00520
Organism: Austwickia sp. Fred_18-Q3-R57-64_BATAC.85v2 (Prokaryotes > Bacteria > Actinomycetota > Austwickia)
Genes are placed on KEGG's reference pathway by orthology. The organism may not use every step.
Class: Metabolism > Glycan biosynthesis and metabolism

UDP-MurNAc biosynthesis, Fru-6P => UDP-MurNAc (module M00995, complete in this genome)
1) D-Fructose 6-phosphate => D-Glucosamine 6-phosphate. L-Glutamine + D-Fructose 6-phosphate <=> L-Glutamate + D-Glucosamine 6-phosphate (R00768, EC 2.6.1.16). Catalysed by glutamine---fructose-6-phosphate transaminase (isomerizing): glmS (IPK37_12830).
2) D-Glucosamine 6-phosphate <=> alpha-D-Glucosamine 1-phosphate. alpha-D-Glucosamine 1-phosphate <=> D-Glucosamine 6-phosphate (R02060, EC 5.4.2.10). Catalysed by phosphoglucosamine mutase: IPK37_13475.
3) alpha-D-Glucosamine 1-phosphate => N-Acetyl-alpha-D-glucosamine 1-phosphate. Acetyl-CoA + alpha-D-Glucosamine 1-phosphate <=> CoA + N-Acetyl-alpha-D-glucosamine 1-phosphate (R05332, EC 2.3.1.157). Catalysed by bifunctional UDP-N-acetylglucosamine pyrophosphorylase / glucosamine-1-phosphate N-acetyltransferase: IPK37_08050, glmU (IPK37_12615).
4) N-Acetyl-alpha-D-glucosamine 1-phosphate => UDP-N-acetyl-alpha-D-glucosamine. UTP + N-Acetyl-alpha-D-glucosamine 1-phosphate <=> Diphosphate + UDP-N-acetyl-alpha-D-glucosamine (R00416, EC 2.7.7.23). Catalysed by bifunctional UDP-N-acetylglucosamine pyrophosphorylase / glucosamine-1-phosphate N-acetyltransferase: IPK37_08050, glmU.
5) UDP-N-acetyl-alpha-D-glucosamine => UDP-N-acetyl-3-(1-carboxyvinyl)-D-glucosamine. Phosphoenolpyruvate + UDP-N-acetyl-alpha-D-glucosamine <=> UDP-N-acetyl-3-(1-carboxyvinyl)-D-glucosamine + Orthophosphate (R00660, EC 2.5.1.7). Catalysed by UDP-N-acetylglucosamine 1-carboxyvinyltransferase: IPK37_18645.
6) UDP-N-acetyl-3-(1-carboxyvinyl)-D-glucosamine => UDP-N-acetylmuramate. UDP-N-acetylmuramate + NAD+ <=> UDP-N-acetyl-3-(1-carboxyvinyl)-D-glucosamine + NADH + H+ (R03191, EC 1.3.1.98). Catalysed by UDP-N-acetylmuramate dehydrogenase: IPK37_13190. Alternatively: UDP-N-acetylmuramate + NADP+ <=> UDP-N-acetyl-3-(1-carboxyvinyl)-D-glucosamine + NADPH + H+ (R03192, EC 1.3.1.98). Catalysed by UDP-N-acetylmuramate dehydrogenase: IPK37_13190.

UDP-Glc biosynthesis, Glc => UDP-Glc (module M00549, complete in this genome)
1) alpha-D-Glucose => alpha-D-Glucose 6-phosphate. ATP + alpha-D-Glucose <=> ADP + alpha-D-Glucose 6-phosphate (R01786, EC 2.7.1.2). Catalysed by glucokinase: IPK37_05465, IPK37_19020. Alternatively: Polyphosphate + alpha-D-Glucose <=> Polyphosphate + alpha-D-Glucose 6-phosphate (R02189, EC 2.7.1.63). Catalysed by polyphosphate glucokinase: IPK37_18485.
2) alpha-D-Glucose 6-phosphate <=> D-Glucose 1-phosphate. D-Glucose 1-phosphate <=> alpha-D-Glucose 6-phosphate (R00959, EC 5.4.2.2). Catalysed by phosphoglucomutase: IPK37_01545.
3) D-Glucose 1-phosphate <=> UDP-glucose. UTP + D-Glucose 1-phosphate <=> Diphosphate + UDP-glucose (R00289, EC 2.7.7.9). Catalysed by UTP--glucose-1-phosphate uridylyltransferase: IPK37_04850.

GDP-Man biosynthesis, Fru-6P => GDP-Man (module M01000, complete in this genome)
1) D-Fructose 6-phosphate <=> D-Mannose 6-phosphate. D-Mannose 6-phosphate <=> D-Fructose 6-phosphate (R00772, EC 5.3.1.8). Catalysed by mannose-6-phosphate isomerase: IPK37_11210.
2) D-Mannose 6-phosphate <=> D-Mannose 1-phosphate (R01818, EC 5.4.2.8). Catalysed by phosphomannomutase: IPK37_02195, IPK37_14480.
3) D-Mannose 1-phosphate <=> GDP-mannose. GTP + D-Mannose 1-phosphate <=> Diphosphate + GDP-mannose (R00885, EC 2.7.7.13). Catalysed by mannose-1-phosphate guanylyltransferase: IPK37_02300.

Further reactions
  UDP-glucose => UDP-glucuronate. UDP-glucose + H2O + 2 NAD+ <=> UDP-glucuronate + 2 NADH + 2 H+ (R00286, EC 1.1.1.22). Catalysed by UDPglucose 6-dehydrogenase: IPK37_09640.
  UDP-glucose <=> UDP-alpha-D-galactose (R00291, EC 5.1.3.2). Catalysed by UDP-glucose 4-epimerase: IPK37_02935, galE (IPK37_06780).
  D-Glucosamine 6-phosphate => D-Fructose 6-phosphate. D-Glucosamine 6-phosphate + H2O <=> D-Fructose 6-phosphate + Ammonia (R00765, EC 3.5.99.6). Catalysed by glucosamine-6-phosphate deaminase: nagB (IPK37_08250).
  UDP-N-acetyl-alpha-D-glucosamine <=> UDP-N-acetyl-D-mannosamine (R00420, EC 5.1.3.14). Catalysed by UDP-N-acetylglucosamine 2-epimerase (non-hydrolysing): wecB (IPK37_09100), IPK37_14400.
  N-Acetyl-D-glucosamine 6-phosphate => D-Glucosamine 6-phosphate. N-Acetyl-D-glucosamine 6-phosphate + H2O <=> D-Glucosamine 6-phosphate + Acetate (R02059, EC 3.5.1.25). Catalysed by N-acetylglucosamine-6-phosphate deacetylase: IPK37_09240.
  Chitosan => D-Glucosaminide. Chitosan + H2O <=> D-Glucosaminide + Chitosan (R02833, EC 3.2.1.132). Catalysed by chitosanase: IPK37_19290.
  Chitobiose => N-Acetyl-D-glucosamine. Chitobiose + H2O <=> 2 N-Acetyl-D-glucosamine (R00022, EC 3.2.1.52). Catalysed by beta-N-acetylhexosaminidase: IPK37_04360, IPK37_09375.
  N-Acetylmuramic acid 6-phosphate <=> N-Acetyl-D-glucosamine 6-phosphate. (R)-Lactate + N-Acetyl-D-glucosamine 6-phosphate <=> N-Acetylmuramic acid 6-phosphate + H2O (R08555, EC 4.2.1.126). Catalysed by N-acetylmuramic acid 6-phosphate etherase: IPK37_09380.
  alpha-D-Glucose 6-phosphate <=> beta-D-Fructose 6-phosphate (R02740, EC 5.3.1.9). Catalysed by glucose-6-phosphate isomerase: pgi (IPK37_19435).
  alpha-D-Glucose 6-phosphate <=> D-Fructose 6-phosphate (R13199, EC 5.3.1.9). Catalysed by glucose-6-phosphate isomerase: pgi.
  D-Glucose 1-phosphate <=> ADP-glucose. ATP + D-Glucose 1-phosphate <=> Diphosphate + ADP-glucose (R00948, EC 2.7.7.27). Catalysed by glucose-1-phosphate adenylyltransferase: IPK37_12535, glgC (IPK37_17610).
  D-Glucose 1-phosphate <=> CDP-glucose. CTP + D-Glucose 1-phosphate <=> Diphosphate + CDP-glucose (R00956, EC 2.7.7.33). Catalysed by glucose-1-phosphate cytidylyltransferase: rfbF (IPK37_01530).
  D-Mannose => D-Mannose 6-phosphate. Protein N(pi)-phospho-L-histidine + D-Mannose <=> Protein histidine + D-Mannose 6-phosphate (R02630, EC 2.7.1.191). Catalysed by mannose PTS system EIIA component: IPK37_10480.
  D-Fructose => D-Fructose 6-phosphate. ATP + D-Fructose <=> ADP + D-Fructose 6-phosphate (R00760, EC 2.7.1.4). Catalysed by fructokinase: IPK37_08060.

Modules complete in this genome
  UDP-Glc biosynthesis, Glc => UDP-Glc (M00549)
  UDP-GlcNAc biosynthesis, prokaryotes, Fru-6P => UDP-GlcNAc (M00909)
  UDP-MurNAc biosynthesis, Fru-6P => UDP-MurNAc (M00995)
  GDP-Man biosynthesis, Fru-6P => GDP-Man (M01000)
